MapMan bin: Protein modification > phosphorylation > TKL protein kinase superfamily > G-Lectin protein kinase families > protein kinase (SD-2)
Species: Anthoceros agrestis
Database: MapMan bin assignment (PLAZA 5.0)
Identifier: 18.4.1.24.2
Parent bin: Protein modification > phosphorylation > TKL protein kinase superfamily > G-Lectin protein kinase families

Genes assigned to this bin (1):
- AagrBONN_evm.TU.Sc2ySwM_368.551
